# Pyrimidine metabolism - Polaribacter batillariae
KEGG pathway pbat00240
Organism: Polaribacter batillariae (Prokaryotes > Bacteria > Bacteroidota > Polaribacter)
Genes are placed on KEGG's reference pathway by orthology. The organism may not use every step.
Class: Metabolism > Nucleotide metabolism

Pyrimidine ribonucleotide biosynthesis, UMP => UDP/UTP,CDP/CTP (module M00052, complete in this genome)
1) UMP <=> UDP. ATP + UMP <=> ADP + UDP (R00158, EC 2.7.4.22). Catalysed by uridylate kinase: JL193_07120.
2) UDP <=> UTP. ATP + UDP <=> ADP + UTP (R00156, EC 2.7.4.6). Catalysed by nucleoside-diphosphate kinase: JL193_02610.
3) UTP => CTP. ATP + UTP + Ammonia <=> ADP + Orthophosphate + CTP (R00571, EC 6.3.4.2). Catalysed by CTP synthase: JL193_03155. Alternatively: ATP + UTP + L-Glutamine + H2O <=> ADP + Orthophosphate + CTP + L-Glutamate (R00573, EC 6.3.4.2). Catalysed by CTP synthase: JL193_03155.
4) CTP <=> CDP. ATP + CDP <=> ADP + CTP (R00570, EC 2.7.4.6). Catalysed by nucleoside-diphosphate kinase: JL193_02610.

Deoxyribonucleotide biosynthesis, ADP/GDP/CDP/UDP => dATP/dGTP/dCTP/dUTP (module M00053, complete in this genome)
1) ADP => dADP. dADP + Thioredoxin disulfide + H2O <=> Thioredoxin + ADP (R02017, EC 1.17.4.1). Catalysed by ribonucleoside-diphosphate reductase alpha chain: JL193_07625; ribonucleoside-diphosphate reductase beta chain: JL193_07620.
2) dADP => dATP. ATP + dADP <=> ADP + dATP (R01137, EC 2.7.4.6). Catalysed by nucleoside-diphosphate kinase: JL193_02610.
3) New starting compound: GDP => dGDP. dGDP + Thioredoxin disulfide + H2O <=> GDP + Thioredoxin (R02019, EC 1.17.4.1). Catalysed by ribonucleoside-diphosphate reductase alpha chain: JL193_07625; ribonucleoside-diphosphate reductase beta chain: JL193_07620.
4) dGDP => dGTP. ATP + dGDP <=> ADP + dGTP (R01857, EC 2.7.4.6). Catalysed by nucleoside-diphosphate kinase: JL193_02610.
5) New starting compound: CDP => dCDP. dCDP + Thioredoxin disulfide + H2O <=> Thioredoxin + CDP (R02024, EC 1.17.4.1). Catalysed by ribonucleoside-diphosphate reductase alpha chain: JL193_07625; ribonucleoside-diphosphate reductase beta chain: JL193_07620.
6) dCDP <=> dCTP. ATP + dCDP <=> ADP + dCTP (R02326, EC 2.7.4.6). Catalysed by nucleoside-diphosphate kinase: JL193_02610.
7) New starting compound: UDP => dUDP. dUDP + Thioredoxin disulfide + H2O <=> Thioredoxin + UDP (R02018, EC 1.17.4.1). Catalysed by ribonucleoside-diphosphate reductase alpha chain: JL193_07625; ribonucleoside-diphosphate reductase beta chain: JL193_07620.
8) dUDP <=> dUTP. ATP + dUDP <=> ADP + dUTP (R02331, EC 2.7.4.6). Catalysed by nucleoside-diphosphate kinase: JL193_02610.

De novo pyrimidine biosynthesis, glutamine (+ PRPP) => UMP (module M00051, partly present)
1) L-Glutamine => Carbamoyl phosphate. 2 ATP + L-Glutamine + HCO3- + H2O <=> 2 ADP + Orthophosphate + L-Glutamate + Carbamoyl phosphate (R00575, EC 6.3.5.5). Catalysed by carbamoyl-phosphate synthase large subunit: carB (JL193_03145); carbamoyl-phosphate synthase small subunit: carA (JL193_12785).
2) Carbamoyl phosphate => N-Carbamoyl-L-aspartate. Carbamoyl phosphate + L-Aspartate <=> Orthophosphate + N-Carbamoyl-L-aspartate (R01397, EC 2.1.3.2). Catalysed by aspartate carbamoyltransferase catalytic subunit: JL193_13575.
3) N-Carbamoyl-L-aspartate <=> (S)-Dihydroorotate. (S)-Dihydroorotate + H2O <=> N-Carbamoyl-L-aspartate (R01993, EC 3.5.2.3). Catalysed by dihydroorotase: JL193_10325, JL193_16765.
4) (S)-Dihydroorotate <=> Orotate. (S)-Dihydroorotate + Quinone <=> Orotate + Hydroquinone (R01868, EC 1.3.5.2). Catalysed by dihydroorotate dehydrogenase: JL193_02550.
5) Orotate + 5-Phospho-alpha-D-ribose 1-diphosphate <=> Orotidine 5'-phosphate. Orotidine 5'-phosphate + Diphosphate <=> Orotate + 5-Phospho-alpha-D-ribose 1-diphosphate (R01870, EC 2.4.2.10). Catalysed by orotate phosphoribosyltransferase: JL193_13755.
6) Orotidine 5'-phosphate => UMP. Orotidine 5'-phosphate <=> UMP + CO2 (R00965, EC 4.1.1.23). Catalysed by orotidine-5'-phosphate decarboxylase: pyrF (JL193_15290).

Pyrimidine deoxyribonucleotide biosynthesis, UDP => dTTP (module M00938, partly present)
1) UDP => dUDP. Reaction R02018 (JL193_07625, JL193_07620), as in step 7 of module M00053.
2) dUDP <=> dUTP. Reaction R02331 (JL193_02610), as in step 8 of module M00053.
3) dUTP => dUMP. dUTP + H2O <=> dUMP + Diphosphate (R02100, EC 3.6.1.23). Catalysed by dUTP diphosphatase: dut (JL193_09265).
4) dUMP => dTMP. dUMP + 5,10-Methylenetetrahydrofolate <=> Dihydrofolate + dTMP (R02101, EC 2.1.1.45). Catalysed by thymidylate synthase: JL193_12155.
5) dTMP => dTDP. Reaction R02094. No gene is listed for this step.
6) dTDP <=> dTTP. ATP + dTDP <=> ADP + dTTP (R02093, EC 2.7.4.6). Catalysed by nucleoside-diphosphate kinase: JL193_02610.

Further reactions
3-Oxopropanoate => 3-Hydroxypropanoate. 3-Hydroxypropanoate + NADP+ <=> 3-Oxopropanoate + NADPH + H+ (R09289, EC 1.1.1.-). Catalysed by 3-hydroxy acid dehydrogenase / malonic semialdehyde reductase: JL193_09375.
Uracil => UMP. UMP + Diphosphate <=> Uracil + 5-Phospho-alpha-D-ribose 1-diphosphate (R00966, EC 2.4.2.9). Catalysed by uracil phosphoribosyltransferase: upp (JL193_10800); pyrimidine operon attenuation protein / uracil phosphoribosyltransferase: pyrR (JL193_13580), JL193_00520.
Uridine => UMP. ATP + Uridine <=> ADP + UMP (R00964, EC 2.7.1.48). Catalysed by uridine kinase: udk (JL193_04655).
Uridine => UMP. UTP + Uridine <=> UDP + UMP (R00967). Catalysed by uridine kinase: udk.
Uridine => UMP. GTP + Uridine <=> GDP + UMP (R00968, EC 2.7.1.48). Catalysed by uridine kinase: udk.
Uridine => UMP. ITP + Uridine <=> IDP + UMP (R00970). Catalysed by uridine kinase: udk.
Uridine <=> Uracil. Uridine + Orthophosphate <=> Uracil + alpha-D-Ribose 1-phosphate (R01876, EC 2.4.2.3). Catalysed by uridine phosphorylase: JL193_02450.
Uridine => UMP. dGTP + Uridine <=> dGDP + UMP (R01880). Catalysed by uridine kinase: udk.
Uridine => UMP. dTTP + Uridine <=> dTDP + UMP (R02097). Catalysed by uridine kinase: udk.
Uridine => UMP. dCTP + Uridine <=> dCDP + UMP (R02327). Catalysed by uridine kinase: udk.
Uridine => UMP. dUTP + Uridine <=> dUDP + UMP (R02332). Catalysed by uridine kinase: udk.
Deoxyuridine => dUMP. ATP + Deoxyuridine <=> ADP + dUMP (R02099, EC 2.7.1.21). Catalysed by thymidine kinase: JL193_07045.
Deoxyuridine <=> Uracil. Deoxyuridine + Orthophosphate <=> Uracil + 2-Deoxy-D-ribose 1-phosphate (R02484, EC 2.4.2.3). Catalysed by uridine phosphorylase: JL193_02450.
Thymidine => dTMP. ATP + Thymidine <=> ADP + dTMP (R01567, EC 2.7.1.21). Catalysed by thymidine kinase: JL193_07045.
dTTP => dTMP. dTTP + H2O <=> dTMP + Diphosphate (R11323, EC 3.6.1.-). Catalysed by nucleoside triphosphate pyrophosphatase: maf (JL193_00545).
UTP => UMP. UTP + H2O <=> UMP + Diphosphate (R00662, EC 3.6.1.-). Catalysed by nucleoside triphosphate pyrophosphatase: maf.
CTP => CMP. CTP + H2O <=> CMP + Diphosphate (R00515, EC 3.6.1.-). Catalysed by nucleoside triphosphate pyrophosphatase: maf.
Cytidine => CMP. ATP + Cytidine <=> ADP + CMP (R00513, EC 2.7.1.48). Catalysed by uridine kinase: udk.
Cytidine => CMP. UTP + Cytidine <=> UDP + CMP (R00516). Catalysed by uridine kinase: udk.
CMP <=> CDP. ATP + CMP <=> ADP + CDP (R00512, EC 2.7.4.25). Catalysed by CMP/dCMP kinase: JL193_04805.
dCMP => dUMP. dCMP + H2O <=> dUMP + Ammonia (R01663, EC 3.5.4.12). Catalysed by dCMP deaminase: JL193_08450.
Deoxycytidine => dCMP. ATP + Deoxycytidine <=> ADP + dCMP (R01666, EC 2.7.1.74). Catalysed by deoxyadenosine/deoxycytidine kinase: JL193_07005.
dCMP <=> dCDP. ATP + dCMP <=> ADP + dCDP (R01665, EC 2.7.4.25). Catalysed by CMP/dCMP kinase: JL193_04805.
2'-Deoxy-5-hydroxymethylcytidine-5'-diphosphate => 2'-Deoxy-5-hydroxymethylcytidine-5'-triphosphate. 2'-Deoxy-5-hydroxymethylcytidine-5'-diphosphate + ATP <=> 2'-Deoxy-5-hydroxymethylcytidine-5'-triphosphate + ADP (R00139, EC 2.7.4.6). Catalysed by nucleoside-diphosphate kinase: JL193_02610.
Deoxycytidine => Deoxyuridine. Deoxycytidine + H2O <=> Deoxyuridine + Ammonia (R02485, EC 3.5.4.5). Catalysed by cytidine deaminase: cdd (JL193_14625).
Cytidine => CMP. GTP + Cytidine <=> GDP + CMP (R00517, EC 2.7.1.48). Catalysed by uridine kinase: udk.
Cytidine => CMP. dATP + Cytidine <=> dADP + CMP (R01548). Catalysed by uridine kinase: udk.
Cytidine => Uridine. Cytidine + H2O <=> Uridine + Ammonia (R01878, EC 3.5.4.5). Catalysed by cytidine deaminase: cdd.
Cytidine => CMP. dGTP + Cytidine <=> dGDP + CMP (R02091). Catalysed by uridine kinase: udk.
Cytidine => CMP. dCTP + Cytidine <=> dCDP + CMP (R02371). Catalysed by uridine kinase: udk.
Cytidine => CMP. dUTP + Cytidine <=> dUDP + CMP (R02372). Catalysed by uridine kinase: udk.

Modules complete in this genome
Pyrimidine ribonucleotide biosynthesis, UMP => UDP/UTP,CDP/CTP (M00052)
Deoxyribonucleotide biosynthesis, ADP/GDP/CDP/UDP => dATP/dGTP/dCTP/dUTP (M00053)
